Organism: Sulfolobus acidocaldarius DSM 639, genome GCF_000012285.1 (Crenarchaeota); 7 of 8 orthologous groups of one pathway present.

- NtpA, Archaeal/vacuolar-type H+-ATPase catalytic subunit A/Vma1 (COG1155; EC 7.1.2.2): SACI_RS07375 (WP_011278363.1, 592 aa)
  ATP + H2O + 4 H(+)(in) = ADP + phosphate + 5 H(+)(out)
- NtpB, Archaeal/vacuolar-type H+-ATPase subunit B/Vma2 (COG1156; EC 7.1.2.2): SACI_RS07380 (WP_015385631.1, 463 aa)
  ATP + H2O + 4 H(+)(in) = ADP + phosphate + 5 H(+)(out)
- NtpI, Archaeal/vacuolar-type H+-ATPase subunit I/STV1 (COG1269; EC 7.1.2.2): SACI_RS07360 (WP_080504021.1, 701 aa)
  ATP + H2O + 4 H(+)(in) = ADP + phosphate + 5 H(+)(out)
- NtpE, Archaeal/vacuolar-type H+-ATPase subunit E/Vma4 (COG1390; EC 7.1.2.2): SACI_RS07370 (WP_011278362.1, 192 aa)
  ATP + H2O + 4 H(+)(in) = ADP + phosphate + 5 H(+)(out)
- NtpD, Archaeal/vacuolar-type H+-ATPase subunit D/Vma8 (COG1394; EC 7.1.2.2): SACI_RS07385 (WP_011278365.1, 209 aa)
  ATP + H2O + 4 H(+)(in) = ADP + phosphate + 5 H(+)(out)
- NtpF, Archaeal/vacuolar-type H+-ATPase subunit F/Vma7 (COG1436; EC 7.1.2.2): SACI_RS07365 (WP_011278361.1, 100 aa)
  ATP + H2O + 4 H(+)(in) = ADP + phosphate + 5 H(+)(out)
- NtpC, Archaeal/vacuolar-type H+-ATPase subunit C/Vma6 (COG1527; EC 7.1.2.2): SACI_RS04055 (WP_011277715.1, 319 aa)
  ATP + H2O + 4 H(+)(in) = ADP + phosphate + 5 H(+)(out)
Not found in this genome: NtpH (COG2811)

Pathway or system: A/V-type ATP synthase.
